Organism: Ascoidea rubescens DSM 1968. Proteins placed by automatic annotation (unreviewed entries).

Sub-pathway: protoheme from protoporphyrin-IX
Step 1 of 1: protoporphyrin ferrochelatase (EC 4.98.1.1). Genes: ASCRUDRAFT_9981 (A0A1D2VB05)
  heme b + 2 H(+) = protoporphyrin IX + Fe(2+) [RHEA:22584]

Not placed at a step:
Other members. Genes: ASCRUDRAFT_75366 (A0A1D2VII9), ASCRUDRAFT_73988 (A0A1D2VRW1)

Pathway: protoheme biosynthesis (porphyrin-containing compound metabolism) in Ascoidea rubescens DSM 1968.
